# Solute transport > carrier-mediated transport > DMT superfamily > NST-TPT group

Organism: Salvia bowleyana
Source: MapMan bin assignment (PLAZA 5.0)

Solute transport > carrier-mediated transport > DMT superfamily > NST-TPT group > phosphometabolite transporter (TPT/PPT/GPT/XPT) (12):
- SalBow2G1706
- SalBow4G1052
- SalBow4G2925
- SalBow5G0429
- SalBow5G0477
- SalBow6G1493
- SalBow6G3291
- SalBow7G0362
- SalBow7G0732
- SalBow7G3285
- SalBow8G4614
- SalBow8G4854

Solute transport > carrier-mediated transport > DMT superfamily > NST-TPT group > nucleotide sugar transporter (UAfT) (3):
SalBow7G0228 SalBow6G1353 SalBow1G7879

Solute transport > carrier-mediated transport > DMT superfamily > NST-TPT group > nucleotide sugar transporter (UUAT) (5):
- SalBow5G4706
- SalBow6G0353
- SalBow6G1301
- SalBow6G6795
- SalBow6G7143

Solute transport > carrier-mediated transport > DMT superfamily > NST-TPT group > phosphometabolite transporter (KVAG) (1):
- SalBow7G4705

Solute transport > carrier-mediated transport > DMT superfamily > NST-TPT group > nucleotide sugar transporter (URGT/UXT) (7):
- SalBow6G2355
- SalBow3G1276
- SalBow7G4018
- SalBow3G1489
- SalBow2G2981
- SalBow6G0080
- SalBow7G3378

Solute transport > carrier-mediated transport > DMT superfamily > NST-TPT group > nucleotide sugar transporter (GONST1/2/3/4) (2):
SalBow6G4541 SalBow8G3542

Solute transport > carrier-mediated transport > DMT superfamily > NST-TPT group > nucleotide sugar transporter (UTR1/5) (5):
SalBow2G2485, SalBow2G2925, SalBow3G3142, SalBow3G3398, SalBow6G7094

Solute transport > carrier-mediated transport > DMT superfamily > NST-TPT group > nucleotide sugar transporter (UTR6) (1):
- SalBow3G4600

Solute transport > carrier-mediated transport > DMT superfamily > NST-TPT group > nucleotide sugar transporter (CSTLP) (2):
- SalBow1G7648
- SalBow7G2674

Solute transport > carrier-mediated transport > DMT superfamily > NST-TPT group > nucleotide sugar transporter (UTR7) (3):
SalBow4G3003, SalBow8G3105, SalBow8G4770

Solute transport > carrier-mediated transport > DMT superfamily > NST-TPT group > nucleotide sugar transporter (ROCK) (2):
SalBow5G4805, SalBow5G3973

Identifier: 24.2.1.1
Parent bin: Solute transport > carrier-mediated transport > DMT superfamily
Child terms with annotated genes: Solute transport > carrier-mediated transport > DMT superfamily > NST-TPT group > phosphometabolite transporter (TPT/PPT/GPT/XPT) (12); Solute transport > carrier-mediated transport > DMT superfamily > NST-TPT group > nucleotide sugar transporter (UAfT) (3); Solute transport > carrier-mediated transport > DMT superfamily > NST-TPT group > nucleotide sugar transporter (UUAT) (5); Solute transport > carrier-mediated transport > DMT superfamily > NST-TPT group > phosphometabolite transporter (KVAG) (1); Solute transport > carrier-mediated transport > DMT superfamily > NST-TPT group > nucleotide sugar transporter (URGT/UXT) (7); Solute transport > carrier-mediated transport > DMT superfamily > NST-TPT group > nucleotide sugar transporter (GONST1/2/3/4) (2); Solute transport > carrier-mediated transport > DMT superfamily > NST-TPT group > nucleotide sugar transporter (UTR1/5) (5); Solute transport > carrier-mediated transport > DMT superfamily > NST-TPT group > nucleotide sugar transporter (UTR6) (1); Solute transport > carrier-mediated transport > DMT superfamily > NST-TPT group > nucleotide sugar transporter (CSTLP) (2); Solute transport > carrier-mediated transport > DMT superfamily > NST-TPT group > nucleotide sugar transporter (UTR7) (3); Solute transport > carrier-mediated transport > DMT superfamily > NST-TPT group > nucleotide sugar transporter (ROCK) (2)
